Organism: Limnohabitans planktonicus II-D5. Proteins placed by automatic annotation (unreviewed entries).

Sub-pathway: (R)-pantoate from 3-methyl-2-oxobutanoate
Step 1 of 2: 3-methyl-2-oxobutanoate hydroxymethyltransferase (EC 2.1.2.11). Genes: panB (H663_016400, A0A2T7UA85)
  (6R)-5,10-methylene-5,6,7,8-tetrahydrofolate + 3-methyl-2-oxobutanoate + H2O = 2-dehydropantoate + (6S)-5,6,7,8-tetrahydrofolate [RHEA:11824]
Step 2 of 2: 2-dehydropantoate 2-reductase (EC 1.1.1.169). Genes: H663_011185 (A0A2T7UD59), H663_001490 (A0A2T7UJ65)
  (R)-pantoate + NADP(+) = 2-dehydropantoate + NADPH + H(+) [RHEA:16233]

Sub-pathway: (R)-pantothenate from (R)-pantoate and beta-alanine
Step 1 of 1: pantoate--beta-alanine ligase (AMP-forming) (EC 6.3.2.1). Genes: panC (H663_016395, A0A2T7UA73)
  (R)-pantoate + beta-alanine + ATP = (R)-pantothenate + AMP + diphosphate + H(+) [RHEA:10912]

Pathway: (R)-pantothenate biosynthesis (cofactor biosynthesis) in Limnohabitans planktonicus II-D5.
